A KEGG organism pathway
Organism: Cimex lectularius (bed bug) (Eukaryotes > Animals > Insects > other Insecta)
Derived from the reference map by orthology, which does not show that the pathway is active here.

Reactions:
  Morphine (BAN) => Morphine-3-glucuronide. Morphine + UDP-glucuronate <=> Morphine-3-glucuronide + UDP (R08262, EC 2.4.1.17). Catalysed by glucuronosyltransferase: 112126170, 106669680, 106667555.
  Morphine (BAN) => Morphine-6-glucuronide. Morphine + UDP-glucuronate <=> Morphine-6-glucuronide + UDP (R08263, EC 2.4.1.17). Catalysed by glucuronosyltransferase: 112126170, 106669680, 106667555.
  Codeine (USP) => Codeine-6-glucuronide. UDP-glucuronate + Codeine <=> UDP + Codeine-6-glucuronide (R08261, EC 2.4.1.17). Catalysed by glucuronosyltransferase: 112126170, 106669680, 106667555.
  Aldophosphamide => 4-Glutathionyl cyclophosphamide. Aldophosphamide + Glutathione <=> 4-Glutathionyl cyclophosphamide + H2O (R08280, EC 2.5.1.18). Catalysed by glutathione S-transferase: 106672932, 106674273, 106666464, 106666926, 106660806, 106660807, 106669350; prostaglandin-H2 D-isomerase / glutathione transferase: 106670087, 106674256, 106674292, 106663963, 106663686, 106664023.
  Aldophosphamide => Alcophosphamide. Aldophosphamide + NADH + H+ <=> Alcophosphamide + NAD+ (R08281, EC 1.1.1.1). Catalysed by S-(hydroxymethyl)glutathione dehydrogenase / alcohol dehydrogenase: Fdh (106665551).
  2-Phenyl-1,3-propanediol monocarbamate => 3-Carbamoyl-2-phenylpropionaldehyde. 2-Phenyl-1,3-propanediol monocarbamate + NAD+ <=> 3-Carbamoyl-2-phenylpropionaldehyde + NADH + H+ (R08306, EC 1.1.1.1). Catalysed by S-(hydroxymethyl)glutathione dehydrogenase / alcohol dehydrogenase: Fdh.
  4-Hydroxy-5-phenyltetrahydro-1,3-oxazin-2-one => 5-Phenyl-1,3-oxazinane-2,4-dione. 4-Hydroxy-5-phenyltetrahydro-1,3-oxazin-2-one + NAD+ <=> 5-Phenyl-1,3-oxazinane-2,4-dione + NADH + H+ (R08310, EC 1.1.1.1). Catalysed by S-(hydroxymethyl)glutathione dehydrogenase / alcohol dehydrogenase: Fdh.

The pathway described above: Drug metabolism - cytochrome P450 - Cimex lectularius (bed bug)
KEGG pathway clec00982
Class: Metabolism > Xenobiotics biodegradation and metabolism
